Chromatin organisation > post-translational histone modification > histone acetylation > NuA4 histone acetyltransferase complex > assembly platform > assembly platform component TRA1
Arabidopsis thaliana, MapMan bin assignment (PLAZA 5.0)

Identifier: 12.3.1.1.2.2
Parent bin: Chromatin organisation > post-translational histone modification > histone acetylation > NuA4 histone acetyltransferase complex > assembly platform

Genes assigned to this bin (2):
- AT2G17930 (Phosphatidylinositol 3- and 4-kinase family protein with FAT domain-containing protein)
- AT4G36080 (phosphotransferases/inositol or phosphatidylinositol kinase)
